A pathway in Danio rerio.

How the pathway is wired (the order is not curated; it follows the arrows of the diagram):
1. (sufu, gli1, gli2b, gli3, kif7) -> Activated form (gli1, gli2b, gli3) + sufu {Ub at Lys257} (promoted by (arrb1, kif3a, arrb2b); dashed line)
2. Activated form (gli1, gli2b, gli3) -> Degradation (catalysed by (spop, spoplb, cul3b); dashed line)
3. Activated form (gli1, gli2b, gli3) drives transcription or translation of (gli1, gli2b, gli3)
4. Activated form (gli1, gli2b, gli3) drives transcription or translation of (ccnd1, ccnd2b)
5. Activated form (gli1, gli2b, gli3) drives transcription or translation of (ptch1, ptch2)
6. Activated form (gli1, gli2b, gli3) drives transcription or translation of bcl2a [nucleus]
7. Activated form (gli1, gli2b, gli3) drives transcription or translation of hhip [nucleus]
8. HH-producing cell -> (ihha, shhb, dhh)
9. (ihha, shhb, dhh) -> (gas1a, lrp2a, cdon, boc)
10. (ihha, shhb, dhh) -> (ptch1, ptch2)
11. (ptch1, ptch2) -> (ptch1 {Ub}, ptch2 {Ub}) (dashed line)
12. (ptch1 {Ub}, ptch2 {Ub}) -> Degradation (dashed line)
13. (EVC, EVC2) is linked to smo
14. smo is linked to (arrb1, kif3a, arrb2b)
15. smo -| (prkacba, prkg3)
16. (arrb1, kif3a, arrb2b) is linked to GPR161 (gpr161a)
17. GPR161 (gpr161a) -> GPR161 (gpr161a) (dashed line)
18. hhip -| (ihha, shhb, dhh)
19. smo -> smo (dashed line)
20. (csnk1g2b, GRK2, ttbk2b, csnk1a1, CSNK1G3, csnk1db, csnk1g1, CSNK1E, grk3) -> smo
21. (spop, spoplb, cul3b) -> sufu {Ub at Lys257}
22. sufu {Ub at Lys257} -> Degradation (dashed line)
23. fbxl17 -> sufu {Ub at Lys257} (PMID 27234298)
24. (BX649559.2, smurf2) -> (ptch1 {Ub}, ptch2 {Ub})

Members (40): csnk1g2b, fbxl17, gas1a, sufu, ttbk2b, hhip, arrb1, prkacba, gli1, kif3a, csnk1a1, ptch1, smo, evc, csnk1db, csnk1g1, csnk1e, ihha, shhb, dhh, ptch2, BX649559.2, smurf2, lrp2a, cdon, boc, evc2, prkg3, grk3, arrb2b, gli2b, gli3, kif7, gpr161a, spop, spoplb, cul3b, ccnd1, ccnd2b, bcl2a

This is the pathway: Hedgehog signaling
Organism: Danio rerio. WikiPathways WP4249.
This pathway was inferred from Homo sapiens pathway WP4249.gpml (WP4249_r141977) with a 91.0% conversion rate.
Classified as: Hedgehog signaling pathway; signaling pathway pertinent to development; signaling pathway

In the absence of the Hh ligand, the receptor PTCH (Patched) acts to prevent high expression and activity of SMO (Smoothened). When Hh is bound, the repression of SMO is relieved which leads to activation of the GLI transcription factors: activators Gli1 and Gli2 and repressor Gli3. Activated GLI then controls the transcription of hedgehog target genes.

Pathway adapted from KEGG.

Diagram labels: Cilium; Cytoplasm; Nucleus
References:
- Hedgehog signaling pathway http://www.genome.jp/kegg-bin/show_pathway?hsa04340. KEGG Pathway hsa04340
- Raducu M et al. (2016) SCF (Fbxl17) ubiquitylation of Sufu regulates Hedgehog signaling and medulloblastoma development. EMBO J. PMID 27234298